A KEGG organism pathway
Organism: Aquicella lusitana (Prokaryotes > Bacteria > other Gammaproteobacteria > Aquicella)
Derived from the reference map by orthology, which does not show that the pathway is active here.

[Reactions]
  N-Acylsphingosine => Sphingosine. N-Acylsphingosine + H2O <=> Fatty acid + Sphingosine (R01494, EC 3.5.1.23). Catalysed by neutral ceramidase: AQULUS_16940.
  Sphingosine 1-phosphate => Ethanolamine phosphate. Sphingosine 1-phosphate <=> Ethanolamine phosphate + Hexadecenal (R06516, EC 4.1.2.27). Catalysed by sphinganine-1-phosphate aldolase: AQULUS_00390.
  Dihydroceramide => Sphinganine. Dihydroceramide + H2O <=> Fatty acid + Sphinganine (R06518, EC 3.5.1.23). Catalysed by neutral ceramidase: AQULUS_16940.
  Sphinganine 1-phosphate => Ethanolamine phosphate. Sphinganine 1-phosphate <=> Ethanolamine phosphate + Hexadecanal (R02464, EC 4.1.2.27). Catalysed by sphinganine-1-phosphate aldolase: AQULUS_00390.
  Phytoceramide => Phytosphingosine. Phytoceramide + H2O <=> Fatty acid + Phytosphingosine (R06528, EC 3.5.1.23). Catalysed by neutral ceramidase: AQULUS_16940.

This pathway is Sphingolipid metabolism - Aquicella lusitana.
KEGG pathway alg00600
Class: Metabolism > Lipid metabolism
